# DDAH1
Organism: Homo sapiens

Predicted complexes listed under this subunit:
1. DDAH1, DDAH2 [hu.MAP, hu.MAP2]